Tetrahydrofolate interconversion in Gossypium armourianum

Class: One-carbon metabolism. Proteins placed by automatic annotation (unreviewed entries).

Member: glycine hydroxymethyltransferase (EC 2.1.2.1). Genes: Goarm_012717 (A0A7J9J1J3), Goarm_013700 (A0A7J9J435), Goarm_015223 (A0A7J9J8H9), Goarm_017012 (A0A7J9JE20), Goarm_008072 (A0A7J9JNV0), Goarm_004849 (A0A7J9JY30), Goarm_003531 (A0A7J9K3F3), Goarm_002506 (A0A7J9K8B6)
  (6R)-5,10-methylene-5,6,7,8-tetrahydrofolate + glycine + H2O = (6S)-5,6,7,8-tetrahydrofolate + L-serine [RHEA:15481]
Member: methylenetetrahydrofolate reductase (NADH) (EC 1.5.1.54); methylenetetrahydrofolate reductase [NAD(P)H] (EC 1.5.1.20). Genes: Goarm_015221 (A0A7J9J8M8), Goarm_003529 (A0A7J9K3H9)
  (6S)-5-methyl-5,6,7,8-tetrahydrofolate + NAD(+) = (6R)-5,10-methylene-5,6,7,8-tetrahydrofolate + NADH + H(+) [RHEA:19821]
Member: formate--tetrahydrofolate ligase (EC 6.3.4.3). Genes: Goarm_001706 (A0A7J9K652)
  (6S)-5,6,7,8-tetrahydrofolate + formate + ATP = (6R)-10-formyltetrahydrofolate + ADP + phosphate [RHEA:20221]
